Protein ubiquitination in Cladophialophora psammophila CBS 110553

Class: Protein modification. Proteins placed by automatic annotation (unreviewed entries).

Other members. Genes: A1O5_08893 (W9WK23), A1O5_10877 (W9WMQ7), A1O5_10902 (W9WMS9), A1O5_09056 (W9WRR8), A1O5_11897 (W9WSQ4), A1O5_08127 (W9WTK7), A1O5_04797 (W9WWG6), A1O5_11645 (W9WYK3), A1O5_05795 (W9X0E8), A1O5_06656 (W9X0X8), A1O5_05933 (W9X1Z9), A1O5_05566 (W9X4A0), A1O5_04930 (W9X693), A1O5_04104 (W9X6K7), A1O5_02419 (W9X9W9), A1O5_01731 (W9XCJ6)
